Coenzyme F0 biosynthesis in Actinomadura physcomitrii

Class: Cofactor biosynthesis. Proteins placed by automatic annotation (unreviewed entries).

Member: 5-amino-6-(D-ribitylamino)uracil--L-tyrosine 4-hydroxyphenyl transferase (EC 2.5.1.147); 7,8-didemethyl-8-hydroxy-5-deazariboflavin synthase (EC 4.3.1.32). Genes: F8568_035155 (A0A6I4MII5)
  5-amino-6-(D-ribitylamino)uracil + L-tyrosine + S-adenosyl-L-methionine = 5-amino-5-(4-hydroxybenzyl)-6-(D-ribitylimino)-5,6-dihydrouracil + 2-iminoacetate + 5'-deoxyadenosine + L-methionine + H(+) [RHEA:55200]
  5-amino-5-(4-hydroxybenzyl)-6-(D-ribitylimino)-5,6-dihydrouracil + S-adenosyl-L-methionine = 7,8-didemethyl-8-hydroxy-5-deazariboflavin + 5'-deoxyadenosine + L-methionine + NH4(+) + H(+) [RHEA:55204]
